A KEGG organism pathway
Organism: Nostoc linckia (Prokaryotes > Bacteria > Cyanobacteriota > Nostoc)
Derived from the reference map by orthology, which does not show that the pathway is active here.
Only part of this genome's gene assignments is listed here.

Reactions
Dimethylallyl diphosphate => Dimethylallyl phosphate. Dimethylallyl diphosphate + H2O <=> Dimethylallyl phosphate + Orthophosphate (R12896, EC 3.6.1.-). Catalysed by ADP-ribose diphosphatase: NIES25_07710, NIES25_16290, NIES25_40430, NIES25_58570.

The pathway described above: Riboflavin metabolism - Nostoc linckia
KEGG pathway nlk00740
Class: Metabolism > Metabolism of cofactors and vitamins
